IMP biosynthesis via de novo pathway in Habropoda laboriosa

Class: Purine metabolism. Proteins placed by automatic annotation (unreviewed entries).

Sub-pathway: 5-amino-1-(5-phospho-D-ribosyl)imidazole from N(2)-formyl-N(1)-(5-phospho-D-ribosyl)glycinamide
Step 1 of 2: phosphoribosylformylglycinamidine synthase (EC 6.3.5.3). Genes: WH47_05654 (A0A0L7QQW1)
  N(2)-formyl-N(1)-(5-phospho-beta-D-ribosyl)glycinamide + L-glutamine + ATP + H2O = 2-formamido-N(1)-(5-O-phospho-beta-D-ribosyl)acetamidine + L-glutamate + ADP + phosphate + H(+) [RHEA:17129]
Step 2 of 2: phosphoribosylformylglycinamidine cyclo-ligase (EC 6.3.3.1); phosphoribosylamine--glycine ligase (EC 6.3.4.13); phosphoribosylglycinamide formyltransferase 1 (EC 2.1.2.2). Genes: WH47_07694 (A0A0L7QQ00)
  2-formamido-N(1)-(5-O-phospho-beta-D-ribosyl)acetamidine + ATP = 5-amino-1-(5-phospho-beta-D-ribosyl)imidazole + ADP + phosphate + H(+) [RHEA:23032]
  5-phospho-beta-D-ribosylamine + glycine + ATP = N(1)-(5-phospho-beta-D-ribosyl)glycinamide + ADP + phosphate + H(+) [RHEA:17453]
  N(1)-(5-phospho-beta-D-ribosyl)glycinamide + (6R)-10-formyltetrahydrofolate = N(2)-formyl-N(1)-(5-phospho-beta-D-ribosyl)glycinamide + (6S)-5,6,7,8-tetrahydrofolate + H(+) [RHEA:15053]

Sub-pathway: 5-amino-1-(5-phospho-D-ribosyl)imidazole-4-carboxamide from 5-amino-1-(5-phospho-D-ribosyl)imidazole-4-carboxylate
Step 2 of 2: adenylosuccinate lyase (EC 4.3.2.2). Genes: WH47_04293 (A0A0L7QQX1)
  (2S)-2-[5-amino-1-(5-phospho-beta-D-ribosyl)imidazole-4-carboxamido]succinate = 5-amino-1-(5-phospho-beta-D-ribosyl)imidazole-4-carboxamide + fumarate [RHEA:23920]
  N(6)-(1,2-dicarboxyethyl)-AMP = fumarate + AMP [RHEA:16853]

Sub-pathway: IMP from 5-formamido-1-(5-phospho-D-ribosyl)imidazole-4-carboxamide
Step 1 of 1: IMP cyclohydrolase (EC 3.5.4.10); phosphoribosylaminoimidazolecarboxamide formyltransferase (EC 2.1.2.3). Genes: WH47_07438 (A0A0L7QPY7)
  IMP + H2O = 5-formamido-1-(5-phospho-D-ribosyl)imidazole-4-carboxamide [RHEA:18445]
  (6R)-10-formyltetrahydrofolate + 5-amino-1-(5-phospho-beta-D-ribosyl)imidazole-4-carboxamide = 5-formamido-1-(5-phospho-D-ribosyl)imidazole-4-carboxamide + (6S)-5,6,7,8-tetrahydrofolate [RHEA:22192]
  10-formyldihydrofolate + 5-amino-1-(5-phospho-beta-D-ribosyl)imidazole-4-carboxamide = 5-formamido-1-(5-phospho-D-ribosyl)imidazole-4-carboxamide + 7,8-dihydrofolate [RHEA:59144]

Sub-pathway: N(1)-(5-phospho-D-ribosyl)glycinamide from 5-phospho-alpha-D-ribose 1-diphosphate
Step 1 of 2: amidophosphoribosyltransferase (EC 2.4.2.14). Genes: WH47_12716 (A0A0L7R4W2)
  5-phospho-beta-D-ribosylamine + L-glutamate + diphosphate = 5-phospho-alpha-D-ribose 1-diphosphate + L-glutamine + H2O [RHEA:14905]

Not placed at a step:
Other members. Genes: WH47_12715 (A0A0L7R584)
